Glycolysis / Gluconeogenesis in Idiomarina salinarum ISL 52
Subsystem of EMBL GEMs Idiomarina salinarum ISL 52, a genome-scale metabolic model of Idiomarina salinarum ISL 52. It holds 15 reactions and 18 genes.
The model file names no subsystems; reactions are grouped by the subsystem or pathway that their identifiers have in BiGG, VMH, KEGG or MetaCyc, so a group may be only a fragment of its pathway.

1. Alcohol dehydrogenase (ethanol, NADP), EC 1.1.1.1, 1.1.1.184, 1.1.1.2
   Ethanol + NADP+ <-> Acetaldehyde + H+ + NADPH  (cytosol)
   Genes: WP_034776937.1

2. Enolase, EC 4.2.1.11
   D-Glycerate 2-phosphate <-> H2O + Phosphoenolpyruvate  (cytosol)
   Genes: WP_034774162.1

3. Pyruvate kinase, EC 2.7.1.40
   ADP + H+ + Phosphoenolpyruvate -> ATP + Pyruvate  (cytosol)
   Genes: WP_034774392.1 or WP_034775367.1

4. Pyruvate dehydrogenase, EC 2.3.1.12
   CoA + NAD+ + Pyruvate -> Acetyl-CoA + CO2 + NADH  (cytosol)
   Genes: WP_034773443.1 and WP_034773445.1 and WP_034773446.1

5. Phosphoenolpyruvate synthase, EC 2.7.9.2
   ATP + H2O + Pyruvate -> AMP + 2 H+ + Phosphoenolpyruvate + Phosphate  (cytosol)
   Genes: WP_034774998.1

6. Glucose 6 phosphate isomerase, EC 5.3.1.9
   Beta D glucose 6 phosphate <-> D-Fructose 6-phosphate  (cytosol)
   Genes: WP_034773643.1

7. Phosphofructokinase, EC 2.7.1.11
   ATP + D-Fructose 6-phosphate -> ADP + D-Fructose 1,6-bisphosphate + H+  (cytosol)
   Genes: WP_034776968.1

8. Fructose-bisphosphate aldolase, EC 4.1.2.13
   D-Fructose 1,6-bisphosphate <-> Dihydroxyacetone phosphate + Glyceraldehyde 3-phosphate  (cytosol)
   Genes: WP_034776328.1

9. Triose-phosphate isomerase, EC 5.3.1.1
   Dihydroxyacetone phosphate <-> Glyceraldehyde 3-phosphate  (cytosol)
   Genes: WP_034773848.1

10. Glyceraldehyde-3-phosphate dehydrogenase, EC 1.2.1.59
   Glyceraldehyde 3-phosphate + NAD+ + Phosphate <-> 3-Phospho-D-glyceroyl phosphate + H+ + NADH  (cytosol)
   Genes: WP_034774390.1 or WP_034776910.1

11. Glyceraldehyde-3-phosphate dehydrogenase (NAD(P)+) (phosphorylating), EC 1.2.1.59
   3-Phospho-D-glyceroyl phosphate + H+ + NADPH -> Glyceraldehyde 3-phosphate + NADP+ + Phosphate  (cytosol)
   Genes: WP_034776910.1

12. Phosphoglycerate kinase, EC 2.7.2.3
   3-Phospho-D-glycerate + ATP <-> 3-Phospho-D-glyceroyl phosphate + ADP  (cytosol)
   Genes: WP_034773848.1 or WP_034776326.1

13. Fructose-bisphosphatase, EC 3.1.3.11
   D-Fructose 1,6-bisphosphate + H2O -> D-Fructose 6-phosphate + Phosphate  (cytosol)
   Genes: WP_034776271.1

14. Glucose-6-phosphate isomerase, EC 5.3.1.9
   D-Glucose 6-phosphate <-> D-Fructose 6-phosphate  (cytosol)
   Genes: WP_034773643.1

15. Phosphoglycerate mutase, EC 5.4.2.12
   D-Glycerate 2-phosphate <-> 3-Phospho-D-glycerate  (cytosol)
   Genes: WP_034775172.1 or WP_034776780.1